One subsystem of EMBL GEMs Kosmotoga olearia TBF 19 5 1, a genome-scale metabolic model of Kosmotoga olearia TBF 19 5 1: 89 reactions and 46 genes.
The model file names no subsystems; reactions are grouped by the subsystem or pathway that their identifiers have in BiGG, VMH, KEGG or MetaCyc, so a group may be only a fragment of its pathway.

reaction | equation | compartment | EC | gene rule | PMID
2',3'-cyclic-nucleotide phosphodiesterase (UMP) (periplasm) | 2',3'-Cyclic UMP + H2O → 3'-UMP + H+ | periplasm | 3.1.4.16 | WP_015868473.1 | -
3'-nucleotidase (UMP) (periplasm) | 3'-UMP + H2O → Phosphate + Uridine | periplasm | 3.1.3.6 | WP_015868473.1 | -
2',3'-cyclic-nucleotide phosphodiesterase (CMP) (periplasm) | 2',3'-Cyclic CMP + H2O → 3'-cmp + H+ | periplasm | 3.1.4.16 | WP_015868473.1 | -
3'-nucleotidase (CMP) (periplasm) | 3'-cmp + H2O → Cytidine + Phosphate | periplasm | 3.1.3.6 | WP_015868473.1 | -
2',3'-cyclic-nucleotide phosphodiesterase (AMP) (periplasm) | 2',3'-Cyclic AMP + H2O → 3'-AMP + H+ | periplasm | 3.1.4.16 | WP_015868473.1 | -
3'-nucleotidase (AMP) (periplasm) | 3'-AMP + H2O → Adenosine + Phosphate | periplasm | 3.1.3.6 | WP_015868473.1 | -
2',3'-cyclic-nucleotide phosphodiesterase (GMP) (periplasm) | 2',3'-Cyclic GMP + H2O → 3'-GMP + H+ | periplasm | 3.1.4.16 | WP_015868473.1 | -
3'-nucleotidase (GMP) (periplasm) | 3'-GMP + H2O → Guanosine + Phosphate | periplasm | 3.1.3.6 | WP_015868473.1 | -
Adenylate kinase | AMP + ATP ⇌ 2 ADP | cytosol | 2.7.4.3 | WP_015869205.1 | -
Adentylate kinase (GTP) | AMP + GTP ⇌ ADP + GDP | cytosol | 2.7.4.4 | WP_015869173.1 | -
ATP amine hydrolysis (spontaneous) | ATP + H+ + H2O → ITP + Ammonium | cytosol | 3.5.4.18 | none (spontaneous) | -
Nucleoside-triphosphatase (ITP) | H2O + ITP → H+ + IDP + Phosphate | cytosol | 3.6.1.5 | WP_012745137.1 | -
Nucleoside triphosphate pyrophosphorylase (itp) | H2O + ITP → H+ + IMP + Diphosphate | cytosol | 3.6.1.8 | WP_015869264.1 | -
5'-nucleotidase (IMP) | H2O + IMP → Inosine + Phosphate | cytosol | 3.1.3.5 | WP_015868124.1 or WP_015868273.1 | -
Purine-nucleoside phosphorylase (Inosine) | Inosine + Phosphate ⇌ Hypoxanthine + Alpha-D-Ribose 1-phosphate | cytosol | 2.4.2.15 | WP_015868813.1 or WP_015869042.1 | -
Hypoxanthine dehydrogenase | H2O + Hypoxanthine + NAD+ → H+ + NADH + Xanthine | cytosol | 1.17.1.4 | WP_015869396.1 or WP_015869399.1 or WP_015869405.1 or (WP_015869394.1 and WP_015869398.1 and WP_015869405.1) | -
Purine-nucleoside phosphorylase (Xanthosine) | Phosphate + Xanthosine ⇌ Alpha-D-Ribose 1-phosphate + Xanthine | cytosol | 2.4.2.1 | WP_015868813.1 | -
Purine-nucleoside phosphorylase (Adenosine) | Adenosine + Phosphate ⇌ Adenine + Alpha-D-Ribose 1-phosphate | cytosol | 2.4.2.1 | WP_015868813.1 or WP_015869042.1 | -
Adenine deaminase | Adenine + H+ + H2O → Hypoxanthine + Ammonium | cytosol | 3.5.4.2 | WP_015869406.1 | -
Hypoxanthine phosphoribosyltransferase (Hypoxanthine) | Hypoxanthine + 5-Phospho-alpha-D-ribose 1-diphosphate → IMP + Diphosphate | cytosol | 2.4.2.8 | WP_012744521.1 | -
Purine-nucleoside phosphorylase (Deoxyinosine) | Deoxyinosine + Phosphate ⇌ 2-Deoxy-D-ribose 1-phosphate + Hypoxanthine | cytosol | 2.4.2.4 | WP_015868813.1 | -
Deoxyuridine phosphorylase | Deoxyuridine + Phosphate ⇌ 2-Deoxy-D-ribose 1-phosphate + Uracil | cytosol | 2.4.2.4 | WP_015868813.1 | -
Purine-nucleoside phosphorylase (Deoxyadenosine) | Deoxyadenosine + Phosphate ⇌ 2-Deoxy-D-ribose 1-phosphate + Adenine | cytosol | 2.4.2.1 | WP_015868813.1 or WP_015869042.1 | -
Purine-nucleoside phosphorylase (Deoxyguanosine) | Deoxyguanosine + Phosphate ⇌ 2-Deoxy-D-ribose 1-phosphate + Guanine | cytosol | 2.4.2.4 | WP_015868813.1 or WP_015869042.1 | -
Thymidine phosphorylase | Phosphate + Thymidine ⇌ 2-Deoxy-D-ribose 1-phosphate + Thymine | cytosol | 2.4.2.4 | WP_015868908.1 | -
Guanine phosphoribosyltransferase | Guanine + 5-Phospho-alpha-D-ribose 1-diphosphate → GMP + Diphosphate | cytosol | 2.4.2.8 | WP_012744693.1 | -
Guanylate kinase (GMP:ATP) | ATP + GMP ⇌ ADP + GDP | cytosol | 2.7.4.8 | WP_015869173.1 | -
5'-nucleotidase (GMP) | GMP + H2O → Guanosine + Phosphate | cytosol | 3.1.3.5 | WP_015868124.1 or WP_015868273.1 or WP_015868473.1 | -
Purine-nucleoside phosphorylase (Guanosine) | Guanosine + Phosphate ⇌ Guanine + Alpha-D-Ribose 1-phosphate | cytosol | 2.4.2.15 | WP_015868813.1 or WP_015869042.1 | -
Pyrimidine-nucleoside phosphorylase (uracil) | Phosphate + Uridine ⇌ Alpha-D-Ribose 1-phosphate + Uracil | cytosol | 2.4.2.3 | WP_012745135.1 or WP_015868608.1 | -
Uracil phosphoribosyltransferase | 5-Phospho-alpha-D-ribose 1-diphosphate + Uracil → Diphosphate + UMP | cytosol | 2.4.2.9 | WP_015868796.1 | -
5'-nucleotidase (UMP) | H2O + UMP → Phosphate + Uridine | cytosol | 3.1.3.5 | WP_012744918.1 or WP_015868124.1 or WP_015868273.1 or WP_015868473.1 | -
Uridine kinase  ATPUridine | ATP + Uridine → ADP + H+ + UMP | cytosol | 2.7.1.48 | WP_012744896.1 or WP_015868892.1 | -
UMP kinase | ATP + UMP ⇌ ADP + UDP | cytosol | 2.7.4.4 | WP_015869036.1 | -
Uridine kinase (GTP:Uridine) | GTP + Uridine → GDP + H+ + UMP | cytosol | 2.7.1.48 | WP_012744896.1 or WP_015868892.1 | -
Adenine phosphoribosyltransferase | Adenine + 5-Phospho-alpha-D-ribose 1-diphosphate → AMP + Diphosphate | cytosol | 2.4.2.8 | WP_012744693.1 | -
Xanthine dehydrogenase | H2O + NAD+ + Xanthine → H+ + NADH + Urate | cytosol | 1.17.1.4 | WP_015869396.1 or WP_015869399.1 or WP_015869405.1 or (WP_015869394.1 and WP_015869398.1 and WP_015869405.1) | -
Xanthine phosphoribosyltransferase | 5-Phospho-alpha-D-ribose 1-diphosphate + Xanthine → Diphosphate + Xanthosine 5'-phosphate | cytosol | 2.4.2.8 | WP_012744521.1 | -
5'-nucleotidase (XMP) | H2O + Xanthosine 5'-phosphate → Phosphate + Xanthosine | cytosol | 3.1.3.5 | WP_015868124.1 or WP_015868273.1 or WP_015868473.1 | -
Cytidylate kinase (CMP) | ATP + CMP ⇌ ADP + CDP | cytosol | 2.7.4.25 | WP_015869036.1 | -
Nucleoside-diphosphate kinase (ATP:CDP) | ATP + CDP ⇌ ADP + CTP | cytosol | 2.7.4.6 | WP_015868267.1 | -
Nucleoside-triphosphatase (CTP) | CTP + H2O → CDP + H+ + Phosphate | cytosol | 3.6.1.5 | WP_012745137.1 | -
Nucleoside triphosphate pyrophosphorylase (ctp) | CTP + H2O → CMP + H+ + Diphosphate | cytosol | 3.6.1.8 | WP_015868230.1 | -
Ribonucleoside triphosphate reductase  CTP | CTP + Reduced thioredoxin → DCTP + H2O + Oxidized thioredoxin | cytosol | 1.17.4.2 | WP_012745034.1 or WP_082853814.1 | -
Nucleoside-diphosphate kinase (ATP:dCDP) | ATP + DCDP ⇌ ADP + DCTP | cytosol | 2.7.4.6 | WP_015868267.1 | -
Nucleoside triphosphate pyrophosphorylase (dctp) | DCTP + H2O → DCMP + H+ + Diphosphate | cytosol | 3.6.1.65 | WP_015868230.1 | -
Cytidylate kinase (dCMP) | ATP + DCMP ⇌ ADP + DCDP | cytosol | 2.7.4.25 | WP_015869036.1 | -
5'-nucleotidase (dCMP) | DCMP + H2O → Deoxycytidine + Phosphate | cytosol | 3.1.3.89 | WP_015868124.1 or WP_015868473.1 or WP_015869250.1 | -
Deoxycytidine deaminase | Deoxycytidine + H+ + H2O → Deoxyuridine + Ammonium | cytosol | 3.5.4.5 | WP_015869046.1 | -
Deoxyuridine kinase (ATP:Deoxyuridine) | ATP + Deoxyuridine → ADP + DUMP + H+ | cytosol | 2.7.1.21 | WP_015868798.1 | -
5'-nucleotidase (dUMP) | DUMP + H2O → Deoxyuridine + Phosphate | cytosol | 3.1.3.89 | WP_012744918.1 or WP_015868124.1 or WP_015868473.1 or WP_015869250.1 | -
Uridylate kinase (dUMP) | ATP + DUMP ⇌ ADP + DUDP | cytosol | 2.7.4.9 | WP_015869036.1 | -
Nucleoside-diphosphate kinase (ATP:dUDP) | ATP + DUDP ⇌ ADP + DUTP | cytosol | 2.7.4.6 | WP_015868267.1 | -
DUTP diphosphatase | DUTP + H2O → DUMP + H+ + Diphosphate | cytosol | 3.6.1.23 | WP_015868230.1 | -
Diguanylate cyclase | 2 GTP → 2 Diphosphate + Cyclic diguanosine monophosphate | cytosol | - | WP_012745042.1 or WP_012745053.1 or WP_012745093.1 or WP_015868042.1 or WP_015868294.1 or WP_015868472.1 or WP_015868928.1 or WP_015869337.1 or WP_082853871.1 or WP_083763197.1 | -
GTP amine hydrolysis (spontaneous) | GTP + H+ + H2O → Ammonium + XTP | cytosol | - | none (spontaneous) | -
Nucleoside triphosphate pyrophosphorylase (xtp) | H2O + XTP → H+ + Diphosphate + Xanthosine 5'-phosphate | cytosol | 3.6.1.66 | WP_015869264.1 | -
Linear diguanylate phosphodiesterase | H2O + 5-Phosphoguanylyl(3->5)guanosine → 2 GMP + H+ | cytosol | - | - | -
Nucleoside-diphosphate kinase (ATP:GDP) | ATP + GDP ⇌ ADP + GTP | cytosol | 2.7.4.6 | WP_015868267.1 | -
Nucleoside-diphosphate kinase (ATP:UDP) | ATP + UDP ⇌ ADP + UTP | cytosol | 2.7.4.6 | WP_015868267.1 | -
Nucleoside triphosphate pyrophosphorylase (utp) | H2O + UTP → H+ + Diphosphate + UMP | cytosol | 3.6.1.8 | WP_015868230.1 | -
Ribonucleoside triphosphate reductase  UTP | Reduced thioredoxin + UTP → DUTP + H2O + Oxidized thioredoxin | cytosol | 1.17.4.2 | WP_012745034.1 or WP_082853814.1 | -
Nucleoside-diphosphate kinase (ATP:dGDP) | ATP + DGDP ⇌ ADP + DGTP | cytosol | 2.7.4.6 | WP_015868267.1 | -
Nucleoside triphosphate pyrophosphorylase (dgtp) | DGTP + H2O → DGMP + H+ + Diphosphate | cytosol | 3.6.1.19 | WP_015868230.1 | -
5'-nucleotidase (dGMP) | DGMP + H2O → Deoxyguanosine + Phosphate | cytosol | 3.1.3.89 | WP_015868124.1 or WP_015868473.1 or WP_015869250.1 | -
Nicotinate-nucleotide adenylyltransferase | ATP + H+ + Nicotinate D-ribonucleotide ⇌ Deamino-NAD+ + Diphosphate | cytosol | 2.7.7.18 | WP_015869441.1 | -
5'-nucleotidase (CMP) | CMP + H2O → Cytidine + Phosphate | cytosol | 3.1.3.91 | WP_015868124.1 or WP_015868273.1 or WP_015868473.1 | -
Cytidine deaminase | Cytidine + H+ + H2O → Ammonium + Uridine | cytosol | 3.5.4.5 | WP_015869046.1 | -
ATP:cytidine 5'-phosphotransferase | ATP + Cytidine → ADP + CMP + H+ | cytosol | 2.7.1.48 | WP_015868892.1 | -
Cytidine kinase (GTP) | Cytidine + GTP → CMP + GDP + H+ | cytosol | 2.7.1.48 | WP_012744896.1 or WP_015868892.1 | -
5'-nucleotidase (AMP) | AMP + H2O → Adenosine + Phosphate | cytosol | 3.1.3.5 | WP_015868124.1 or WP_015868273.1 or WP_015868473.1 | -
Adenosine kinase | Adenosine + ATP → ADP + AMP + H+ | cytosol | 2.7.1.74 | WP_012744816.1 | -
Nucleoside-triphosphatase (GTP) | GTP + H2O → GDP + H+ + Phosphate | cytosol | 3.6.5.6 | WP_012745137.1 | -
Nucleoside triphosphate pyrophosphorylase (gtp) | GTP + H2O → GMP + H+ + Diphosphate | cytosol | 3.6.1.8 | WP_015868230.1 | -
Nucleoside triphosphate pyrophosphorylase (atp) | ATP + H2O → AMP + H+ + Diphosphate | cytosol | 3.6.1.8 | WP_015868230.1 | -
Ribonucleoside triphosphate reductase  ATP | ATP + Reduced thioredoxin → DATP + H2O + Oxidized thioredoxin | cytosol | 1.17.4.2 | WP_012745034.1 or WP_082853814.1 | -
DATP amine hydrolysis (spontaneous) | DATP + H+ + H2O → DITP + Ammonium | cytosol | - | none (spontaneous) | -
Nucleoside triphosphate pyrophosphorylase (ditp) | DITP + H2O → DIMP + H+ + Diphosphate | cytosol | 3.6.1.66 | WP_015869264.1 | -
5'-nucleotidase (dIMP) | DIMP + H2O → Deoxyinosine + Phosphate | cytosol | - | WP_015869250.1 | -
Nucleoside-diphosphate kinase (ATP:dADP) | ATP + DADP ⇌ ADP + DATP | cytosol | 2.7.4.6 | WP_015868267.1 | -
Nucleoside triphosphate pyrophosphorylase (datp) | DATP + H2O → DAMP + H+ + Diphosphate | cytosol | 3.6.1.19 | WP_015868230.1 | -
Deoxyadenylate kinase | ATP + DAMP ⇌ ADP + DADP | cytosol | 2.7.4.3 | WP_083763211.1 | -
5'-nucleotidase (dAMP) | DAMP + H2O → Deoxyadenosine + Phosphate | cytosol | 3.1.3.89 | WP_015868124.1 or WP_015868473.1 or WP_015869250.1 | -
Ribonucleoside triphosphate reductase  GTP | GTP + Reduced thioredoxin → DGTP + H2O + Oxidized thioredoxin | cytosol | 1.17.4.2 | WP_012745034.1 or WP_082853814.1 | -
DTMP kinase | ATP + DTMP ⇌ ADP + DTDP | cytosol | 2.7.4.9 | WP_015869359.1 | -
Nucleoside-diphosphate kinase (ATP:dTDP) | ATP + DTDP ⇌ ADP + DTTP | cytosol | 2.7.4.6 | WP_015868267.1 | -
Nucleoside triphosphate pyrophosphorylase (dttp) | DTTP + H2O → DTMP + H+ + Diphosphate | cytosol | 3.6.1.19 | WP_015868230.1 | -
5'-nucleotidase (dTMP) | DTMP + H2O → Phosphate + Thymidine | cytosol | 3.1.3.89 | WP_012744918.1 or WP_015868124.1 or WP_015868473.1 or WP_015869250.1 | -
Thymidine kinase (ATP:thymidine) | ATP + Thymidine → ADP + DTMP + H+ | cytosol | 2.7.1.21 | WP_015868798.1 | -

Genes: WP_015868473.1, WP_015869406.1, WP_015869205.1, WP_015869173.1, WP_012744816.1, WP_012744693.1, WP_015869046.1, WP_015868892.1, WP_012744896.1, WP_015869036.1, WP_083763211.1, WP_012745042.1, WP_012745053.1, WP_012745093.1, WP_015868042.1, WP_015868294.1, WP_015868472.1, WP_015868928.1, WP_015869337.1, WP_082853871.1, WP_083763197.1, WP_015869359.1, WP_015868798.1, WP_015868813.1, WP_015868230.1, WP_015869396.1, WP_015869399.1, WP_015869405.1, WP_015869394.1, WP_015869398.1, WP_012744521.1, WP_015868267.1, WP_015869441.1, WP_012744918.1, WP_015868124.1, WP_015869250.1, WP_015868273.1, WP_012745137.1, WP_015869264.1, WP_015869042.1, WP_012745135.1, WP_015868608.1, WP_012745034.1, WP_082853814.1, WP_015868908.1, WP_015868796.1

Subsystem: Nucleotide Salvage Pathway